Lycopene catabolism

Organism: Medicago truncatula
Source: Plant Reactome R-MTR-9609352; GO: lycopene catabolic process (GO:1901176)

Inferred computationally, by protein orthology, from the curated rice pathway; names of forms and residue numbers follow that pathway's proteins.

Parent pathway: Secondary metabolism

Steps (the source gives no order):

1. 4,8,13-trimethylhexadeca-heptaenedial biosynthesis from lycopene
Reaction: trans-lycopene + O2 -> pseudoionone + 4,8,13-trimethylhexadeca-heptaenedial
Compartment: plastid stroma
Where:
  trans-lycopene = lycopene

2. 4,9,13-trimethyltetradeca-2,4,6,8,10,12-hexaene-1,14-dial biosynthesis from lycopene
Reaction: trans-lycopene + O2 -> pseudoionone + 4,9,13-trimethyltetradeca-2,4,6,8,10,12-hexaene-1,14-dial
Compartment: plastid stroma

3. 4,9-dimethyldodeca-2,4,6,8,10-pentaene-1,12-dial biosynthesis from lycopene
Reaction: trans-lycopene + O2 -> pseudoionone + 4,9-dimethyldodeca-2,4,6,8,10-pentaene-1,12-dial
Compartment: plastid stroma
Catalyst: Homologues of CCD1 [cytosol], carotenoid dioxygenase activity
Where:
  4,9-dimethyldodeca-2,4,6,8,10-pentaene-1,12-dial = 4,9-dimethyldodeca-2,4,6,8,10-pentaenedial
  Homologues of CCD1 = any of LOC25501062, LOC25501059, LOC25501064, LOC25501065

Members (4): LOC25501059, LOC25501062, LOC25501064, LOC25501065